# Glycerophospholipid metabolism - Thioclava litoralis
KEGG pathway tlb00564
Organism: Thioclava litoralis (Prokaryotes > Bacteria > Alphaproteobacteria > Thioclava)
Projected from a reference pathway through KEGG orthologs, so not all of it need apply to this organism.
Only part of this genome's gene assignments is listed here.
Class: Metabolism > Lipid metabolism

Reactions
CDP-diacylglycerol => Phosphatidylserine. CDP-diacylglycerol + L-Serine <=> CMP + Phosphatidylserine (R01800, EC 2.7.8.8). Catalysed by CDP-diacylglycerol---serine O-phosphatidyltransferase: pssA (RPE78_10770).
sn-Glycerol 3-phosphate => 1-Acyl-sn-glycerol 3-phosphate. Acyl phosphate + sn-Glycerol 3-phosphate <=> 1-Acyl-sn-glycerol 3-phosphate + Orthophosphate (R12241, EC 2.3.1.275). Catalysed by acyl phosphate:glycerol-3-phosphate acyltransferase: plsY (RPE78_04555).
Ethanolamine <=> Acetaldehyde. Ethanolamine <=> Acetaldehyde + Ammonia (R00749, EC 4.3.1.7). Catalysed by ethanolamine ammonia-lyase small subunit: eutC (RPE78_17635).
CDP-diacylglycerol => Phosphatidylglycerophosphate. CDP-diacylglycerol + sn-Glycerol 3-phosphate <=> CMP + Phosphatidylglycerophosphate (R01801, EC 2.7.8.5). Catalysed by CDP-diacylglycerol---glycerol-3-phosphate 3-phosphatidyltransferase: pgsA (RPE78_04655).
Phosphatidylglycerophosphate => Phosphatidylglycerol. Phosphatidylglycerophosphate + H2O <=> Phosphatidylglycerol + Orthophosphate (R02029, EC 3.1.3.27). Catalysed by phosphatidylglycerophosphatase A: RPE78_12530.

Modules complete in this genome
Phosphatidylethanolamine (PE) biosynthesis, PA => PS => PE (M00093)
